Organism: Selaginella moellendorffii
Source: MapMan bin assignment (PLAZA 5.0)

Genes assigned to this bin (1):
- SMO367G0335

MapMan bin: Cell cycle organisation > mitosis and meiosis > chromatin condensation > condensin II complex > component CAP-H2
Identifier: 13.3.1.3.3
Parent bin: Cell cycle organisation > mitosis and meiosis > chromatin condensation > condensin II complex
